Fatty acid beta-oxidation in Kitasatospora cineracea

Class: Lipid metabolism. Proteins placed by automatic annotation (unreviewed entries).

Member: 3-hydroxyacyl-CoA dehydrogenase (EC 1.1.1.35). Genes: EDD38_0427 (A0A3N4RMY9), EDD38_3819 (A0A3N4SA07)
  a (3S)-3-hydroxyacyl-CoA + NAD(+) = a 3-oxoacyl-CoA + NADH + H(+) [RHEA:22432]
